A KEGG organism pathway
Organism: Aeromonas bestiarum (Prokaryotes > Bacteria > other Gammaproteobacteria > Aeromonas)
Derived from the reference map by orthology, which does not show that the pathway is active here.

Reaction sequence 1 (genes listed for only part of it)
(1) Pyruvate => (R)-2-Methylmalate. Reaction R07399. No gene is listed for this step.
(2) (R)-2-Methylmalate <=> 2-Methylmaleate. (R)-2-Methylmalate <=> 2-Methylmaleate + H2O (R03896, EC 4.2.1.35). Catalysed by 3-isopropylmalate/(R)-2-methylmalate dehydratase large subunit: leuC (IU367_03955); 3-isopropylmalate/(R)-2-methylmalate dehydratase small subunit: leuD (IU367_03950).
(3) 2-Methylmaleate <=> D-erythro-3-Methylmalate. 2-Methylmaleate + H2O <=> D-erythro-3-Methylmalate (R03898, EC 4.2.1.35). Catalysed by 3-isopropylmalate/(R)-2-methylmalate dehydratase large subunit: leuC; 3-isopropylmalate/(R)-2-methylmalate dehydratase small subunit: leuD.
(4) D-erythro-3-Methylmalate <=> 2-Oxobutanoate. 2-Oxobutanoate + CO2 + NADH + H+ <=> D-erythro-3-Methylmalate + NAD+ (R00994, EC 1.1.1.85). Catalysed by 3-isopropylmalate dehydrogenase: leuB (IU367_03960).

Further reactions
Pyruvate => (S)-2-Acetolactate. (S)-2-Acetolactate + CO2 <=> 2 Pyruvate (R00226, EC 2.2.1.6). Catalysed by acetolactate synthase I/II/III large subunit: IU367_03990, alsS (IU367_16345), IU367_21065; acetolactate synthase I/III small subunit: ilvN (IU367_03995); acetolactate synthase II small subunit: ilvM (IU367_21060).
(S)-2-Acetolactate => (R)-Acetoin. (S)-2-Acetolactate <=> (R)-Acetoin + CO2 (R02948, EC 4.1.1.5). Catalysed by acetolactate decarboxylase: budA (IU367_16350).
Itaconate <=> Itaconyl-CoA. ATP + Itaconate + CoA <=> ADP + Orthophosphate + Itaconyl-CoA (R02404, EC 6.2.1.5). Catalysed by succinyl-CoA synthetase alpha subunit: sucD (IU367_09520); succinyl-CoA synthetase beta subunit: sucC (IU367_09515).

Name of this pathway: C5-Branched dibasic acid metabolism - Aeromonas bestiarum
KEGG pathway abes00660
Class: Metabolism > Carbohydrate metabolism
